RNA processing > mRNA silencing > miRNA pathway > RNA-induced silencing complex (RISC) assembly and export > miRNA nuclear export factor (HASTY)
Manihot esculenta, MapMan bin assignment (MapMan store resource 540)

Identifier: 16.5.2.2.6
Parent bin: RNA processing > mRNA silencing > miRNA pathway > RNA-induced silencing complex (RISC) assembly and export

Genes assigned to this bin (1):
- LOC110622147 (protein HASTY 1)
